MapMan bin: External stimuli response > toxic compounds > arsenic > glutathione-mediated detoxification > class lambda glutathione S-transferase
Species: Pisum sativum
Database: MapMan bin assignment (PLAZA 5.0)
Identifier: 26.7.2.3.2
Parent bin: External stimuli response > toxic compounds > arsenic > glutathione-mediated detoxification

Genes assigned to this bin (4):
- Psat3g048320
- Psat6g125040
- Psat6g125080
- Psat6g240120
